Organism: Martelella alba. Proteins placed by automatic annotation (unreviewed entries).

Member: phosphogluconate dehydratase (EC 4.2.1.12). Genes: edd (FJU08_08950, A0A506UCV0)
  6-phospho-D-gluconate = 2-dehydro-3-deoxy-6-phospho-D-gluconate + H2O [RHEA:17277]

Pathway: Entner-Doudoroff pathway (carbohydrate metabolism) in Martelella alba.
